LPS lipid A biosynthesis in Peteryoungia ipomoeae

Class: Bacterial outer membrane biogenesis. Proteins placed by automatic annotation (unreviewed entries).

Member: UDP-N-acetylglucosamine diphosphorylase (EC 2.7.7.23); glucosamine-1-phosphate N-acetyltransferase (EC 2.3.1.157). Genes: glmU (FAA97_02860, A0A4S8P6T8)
  N-acetyl-alpha-D-glucosamine 1-phosphate + UTP + H(+) = UDP-N-acetyl-alpha-D-glucosamine + diphosphate [RHEA:13509]
  alpha-D-glucosamine 1-phosphate + acetyl-CoA = N-acetyl-alpha-D-glucosamine 1-phosphate + CoA + H(+) [RHEA:13725]
Member: UDP-3-O-(3-hydroxymyristoyl)glucosamine N-acyltransferase (EC 2.3.1.191). Genes: lpxD (FAA97_03495, A0A4S8P590)
  a UDP-3-O-[(3R)-3-hydroxyacyl]-alpha-D-glucosamine + a (3R)-hydroxyacyl-[ACP] = a UDP-2-N,3-O-bis[(3R)-3-hydroxyacyl]-alpha-D-glucosamine + holo-[ACP] + H(+) [RHEA:53836]
